# Secondary metabolism > terpenoids > isoprenyl diphosphate biosynthesis

Organism: Selaginella moellendorffii
Source: MapMan bin assignment (PLAZA 5.0)

Secondary metabolism > terpenoids > isoprenyl diphosphate biosynthesis > farnesyl diphosphate synthase (2):
- SMO147G0340
- SMO331G0062

Secondary metabolism > terpenoids > isoprenyl diphosphate biosynthesis > isoprenyl diphosphate synthase (IDS) (4):
- SMO119G0410
- SMO118G0552
- SMO014G0001
- SMO238G0007

Identifier: 9.1.3
Parent bin: Secondary metabolism > terpenoids
Child terms with annotated genes: Secondary metabolism > terpenoids > isoprenyl diphosphate biosynthesis > farnesyl diphosphate synthase (2); Secondary metabolism > terpenoids > isoprenyl diphosphate biosynthesis > isoprenyl diphosphate synthase (IDS) (4)
